# Streptomycin biosynthesis - Microbulbifer hydrolyticus
KEGG pathway mhyd00521
Organism: Microbulbifer hydrolyticus (Prokaryotes > Bacteria > other Gammaproteobacteria > Microbulbifer)
Projected from a reference pathway through KEGG orthologs, so not all of it need apply to this organism.
Class: Metabolism > Biosynthesis of other secondary metabolites

Streptomycin is an aminocyclitol-aminoglycoside antibiotic produced by Streptomyces griseus. Streptomycin consists of aminocyclitol (streptidine), 6-deoxyhexose (streptose), and N-methyl-L-glucosamine moieties, which are formed by independent biosynthetic pathways. All of the moieties are derived from D-glucose. The streptidine moiety is synthesized via myo-inositol, which is then oxidized at C-1 and transaminated to give scyllo-inosamine. After phosphorylation, the compound is transamidinated by arginine. The same procedure is repeated at the C-3 position. The streptose moiety is made from D-glucose via a dTDP-glucose pathway. The exact biosynthetic route for the N-methyl-L-glucosamine moiety is unknown, though the biosynthetic gene cluster have been proposed.

## dTDP-L-Rha biosynthesis, Glc-1P => dTDP-L-Rha (module M00793, complete in this genome)
1) D-Glucose 1-phosphate => dTDP-glucose. dTTP + D-Glucose 1-phosphate <=> Diphosphate + dTDP-glucose (R02328, EC 2.7.7.24). Catalysed by glucose-1-phosphate thymidylyltransferase: rfbA (GTQ55_13880).
2) dTDP-glucose => dTDP-4-oxo-6-deoxy-D-glucose. dTDP-glucose <=> dTDP-4-oxo-6-deoxy-D-glucose + H2O (R06513, EC 4.2.1.46). Catalysed by dTDP-glucose 4,6-dehydratase: rfbB (GTQ55_13865).
3) dTDP-4-oxo-6-deoxy-D-glucose <=> dTDP-4-dehydro-beta-L-rhamnose (R06514, EC 5.1.3.13). Catalysed by dTDP-4-dehydrorhamnose 3,5-epimerase: rfbC (GTQ55_13875).
4) dTDP-4-dehydro-beta-L-rhamnose => dTDP-L-rhamnose. dTDP-L-rhamnose + NADP+ <=> dTDP-4-dehydro-beta-L-rhamnose + NADPH + H+ (R02777, EC 1.1.1.133). Catalysed by dTDP-4-dehydrorhamnose reductase: rfbD (GTQ55_13870), GTQ55_14565.

## Further reactions
D-Glucose 1-phosphate <=> D-Glucose 6-phosphate (R08639, EC 5.4.2.2). Catalysed by phosphomannomutase / phosphoglucomutase: GTQ55_00540.
1D-myo-Inositol 3-phosphate => myo-Inositol. 1D-myo-Inositol 3-phosphate + H2O <=> myo-Inositol + Orthophosphate (R01187, EC 3.1.3.25). Catalysed by myo-inositol-1(or 4)-monophosphatase: GTQ55_13020.
D-Glucose => D-Glucose 6-phosphate. ATP + D-Glucose <=> ADP + D-Glucose 6-phosphate (R00299, EC 2.7.1.2). Catalysed by glucokinase: glk (GTQ55_15590).

## Compounds on the reference map, across all species
D-Glucose; D-Glucose 6-phosphate; D-Glucose 1-phosphate; myo-Inositol; Streptomycin; dTDP-4-dehydro-beta-L-rhamnose; 2,4,6/3,5-Pentahydroxycyclohexanone; dTDP-glucose; Streptidine 6-phosphate; Streptomycin 6-phosphate; 1-Amino-1-deoxy-scyllo-inositol; Dihydrostreptomycin 6-phosphate; 1-Amino-1-deoxy-scyllo-inositol 4-phosphate; 1-Guanidino-1-deoxy-scyllo-inositol 4-phosphate; 1D-1-Guanidino-3-amino-1,3-dideoxy-scyllo-inositol; dTDP-L-rhamnose; dTDP-L-dihydrostreptose; 1D-myo-Inositol 3-phosphate; 1-Guanidino-1-deoxy-scyllo-inositol; 1D-1-Guanidino-1-deoxy-3-dehydro-scyllo-inositol; O-(1->4)-alpha-L-Dihydrostreptosyl-streptidine 6-phosphate; NDP-N-methyl-L-glucosamine; N1-Amidinostreptamine 6-phosphate; dTDP-4-oxo-6-deoxy-D-glucose

## Modules complete in this genome
dTDP-L-Rha biosynthesis, Glc-1P => dTDP-L-Rha (M00793)

## Drugs
Streptomycin (INN)

## Related pathways
Polyketide sugar unit biosynthesis
